Organism: Sodaliphilus pleomorphus. Proteins placed by automatic annotation (unreviewed entries).

Sub-pathway: AMP from IMP
Step 1 of 2: adenylosuccinate synthase (EC 6.3.4.4). Genes: purA (FYJ29_09675, A0A6L5XCQ6)
  IMP + L-aspartate + GTP = N(6)-(1,2-dicarboxyethyl)-AMP + GDP + phosphate + 2 H(+) [RHEA:15753]
Step 2 of 2: adenylosuccinate lyase (EC 4.3.2.2). Genes: purB (FYJ29_06060, A0A6L5XDU3)
  (2S)-2-[5-amino-1-(5-phospho-beta-D-ribosyl)imidazole-4-carboxamido]succinate = 5-amino-1-(5-phospho-beta-D-ribosyl)imidazole-4-carboxamide + fumarate [RHEA:23920]
  N(6)-(1,2-dicarboxyethyl)-AMP = fumarate + AMP [RHEA:16853]

Pathway: AMP biosynthesis via de novo pathway (purine metabolism) in Sodaliphilus pleomorphus.
